FMN biosynthesis in Bradyrhizobium amphicarpaeae

Class: Cofactor biosynthesis. Proteins placed by automatic annotation (unreviewed entries).

Sub-pathway: FMN from riboflavin (ATP route)
Step 1 of 1: riboflavin kinase (EC 2.7.1.26); FAD synthase (EC 2.7.7.2). Genes: CIT40_04065 (A0A2U8PP82)
  riboflavin + ATP = FMN + ADP + H(+) [RHEA:14357]
  FMN + ATP + H(+) = FAD + diphosphate [RHEA:17237]
